Organism: Parachlamydia acanthamoebae UV-7, genome GCF_000253035.1 (Chlamydiota); 6 of 8 orthologous groups of one pathway present.

- PlsC, 1-acyl-sn-glycerol-3-phosphate acyltransferase (COG0204; EC 2.3.1.51): PUV_RS01710 (WP_013924304.1, 611 aa), PUV_RS07995 (WP_232503188.1, 882 aa)
- CdsA, CDP-diglyceride synthetase (COG0575; EC 2.7.7.41): PUV_RS10600 (WP_013925464.1, 284 aa)
- Cls, Phosphatidylserine/phosphatidylglycerophosphate/cardiolipin synthase (COG1502; EC 2.7.8.8): PUV_RS08425 (WP_006341247.1, 350 aa), PUV_RS12730 (WP_013925733.1, 236 aa), PUV_RS12735 (WP_158308672.1, 116 aa)
- Psd, Phosphatidylserine decarboxylase (COG0688; EC 4.1.1.65): PUV_RS02000 (WP_013924347.1, 310 aa)
- PgsA, Phosphatidylglycerophosphate synthase (COG0558; EC 2.7.8.5): PUV_RS01640 (WP_013924292.1, 167 aa), PUV_RS08865 (WP_013925252.1, 203 aa)
- PgpB, Membrane-associated phospholipid phosphatase (COG0671; EC 3.1.3.27): PUV_RS09360 (WP_006340055.1, 189 aa)
Not found in this genome: PlsB (COG2937), PgpA (COG1267)

Pathway or system: Phospholipid biosynthesis.
